Organism: Moelleriella libera RCEF 2490. Proteins placed by automatic annotation (unreviewed entries).

Sub-pathway: L-tryptophan from chorismate
Step 4 of 5: indole-3-glycerol-phosphate synthase (EC 4.1.1.48); phosphoribosylanthranilate isomerase (EC 5.3.1.24); anthranilate synthase (EC 4.1.3.27). Genes: AAL_01375 (A0A166U4E9)
  1-(2-carboxyphenylamino)-1-deoxy-D-ribulose 5-phosphate + H(+) = (1S,2R)-1-C-(indol-3-yl)glycerol 3-phosphate + CO2 + H2O [RHEA:23476]
  N-(5-phospho-beta-D-ribosyl)anthranilate = 1-(2-carboxyphenylamino)-1-deoxy-D-ribulose 5-phosphate [RHEA:21540]
  chorismate + L-glutamine = anthranilate + pyruvate + L-glutamate + H(+) [RHEA:21732]
Step 5 of 5: tryptophan synthase (EC 4.2.1.20). Genes: AAL_01154 (A0A166VI45)
  (1S,2R)-1-C-(indol-3-yl)glycerol 3-phosphate + L-serine = D-glyceraldehyde 3-phosphate + L-tryptophan + H2O [RHEA:10532]

Pathway: L-tryptophan biosynthesis (amino-acid biosynthesis) in Moelleriella libera RCEF 2490.
